# Taurine and hypotaurine metabolism - Chiloscyllium punctatum (brownbanded bambooshark)
KEGG pathway cpun00430
Organism: Chiloscyllium punctatum (brownbanded bambooshark) (Eukaryotes > Animals > other Vertebrates > Cartilaginous fishes)
Derived from the reference map by orthology, which does not show that the pathway is active here.
Class: Metabolism > Metabolism of other amino acids

## Reactions
  L-Cysteine => 3-Sulfino-L-alanine. L-Cysteine + Oxygen <=> 3-Sulfino-L-alanine (R00893, EC 1.13.11.20). Catalysed by cysteine dioxygenase: 140485695, cdo1 (140494538).
  L-Cysteate => Taurine. L-Cysteate <=> Taurine + CO2 (R01682, EC 4.1.1.15). Catalysed by glutamate decarboxylase: gad3 (140465111), gad2 (140480718), 140482217.
  Taurine => 5-L-Glutamyl-taurine. (5-L-Glutamyl)-peptide + Taurine <=> Peptide + 5-L-Glutamyl-taurine (R01687, EC 2.3.2.2). Catalysed by gamma-glutamyltranspeptidase / glutathione hydrolase / leukotriene-C4 hydrolase: 140453397, 140487638, 140487759, 140487785.
  3-Sulfino-L-alanine => Hypotaurine. 3-Sulfino-L-alanine <=> Hypotaurine + CO2 (R02466, EC 4.1.1.15). Catalysed by glutamate decarboxylase: gad3, gad2, 140482217.
  Hypotaurine => Taurine. Hypotaurine + NADPH + H+ + Oxygen <=> Taurine + NADP+ + H2O (R12959, EC 1.8.1.-). Catalysed by dimethylaniline monooxygenase (N-oxide forming) / hypotaurine monooxygenase: 140479648.
  Cysteamine => Hypotaurine. Cysteamine + Oxygen <=> Hypotaurine (R02467, EC 1.13.11.19). Catalysed by cysteamine dioxygenase: adoa (140463640).
